Organism: Punica granatum
Source: MapMan bin assignment (PLAZA 5.0)

Importomer system (15):
PGR004G1236, PGR004G2090, PGR042G3394, PGR044G0511, PGR044G1312, PGR044G2364, PGR083G0513, PGR083G1389, PGR083G2418, PGR102G0394, PGR102G0872, PGR102G0947, PGR119G1212, PGR142G0845, PGR142G4366

PEX19 insertion system (3):
PGR083G2774, PGR031G2979, PGR142G3296

MapMan bin: Protein translocation > peroxisome
Identifier: 23.4
Parent bin: Protein translocation
Child terms with annotated genes: Protein translocation > peroxisome > importomer translocation system (15); Protein translocation > peroxisome > PEX19 insertion system (3)
